# Protein translocation > nucleus > nucleocytoplasmic transport > nuclear pore complex (NPC)

Organism: Actinidia chinensis
Source: MapMan bin assignment (PLAZA 5.0)

Protein translocation > nucleus > nucleocytoplasmic transport > nuclear pore complex (NPC) > outer ring (13):
Actinidia32206, Actinidia38973, Actinidia14677, Actinidia27330, Actinidia15739, Actinidia11712, Actinidia38659, Actinidia02160, Actinidia00254, Actinidia18235, Actinidia21444, Actinidia14399, Actinidia17973

Protein translocation > nucleus > nucleocytoplasmic transport > nuclear pore complex (NPC) > inner ring (5):
Actinidia16961 Actinidia29167 Actinidia12394 Actinidia26393 Actinidia36627

Protein translocation > nucleus > nucleocytoplasmic transport > nuclear pore complex (NPC) > linker subcomplex (4):
- Actinidia17665
- Actinidia29697
- Actinidia33928
- Actinidia17662

Protein translocation > nucleus > nucleocytoplasmic transport > nuclear pore complex (NPC) > transmembrane ring (1):
- Actinidia37370

Protein translocation > nucleus > nucleocytoplasmic transport > nuclear pore complex (NPC) > nuclear basket (7):
Actinidia01799, Actinidia14363, Actinidia34738, Actinidia32764, Actinidia26203, Actinidia08971, Actinidia31115

Protein translocation > nucleus > nucleocytoplasmic transport > nuclear pore complex (NPC) > central subcomplex (8):
Actinidia39142, Actinidia09658, Actinidia22237, Actinidia22778, Actinidia12077, Actinidia22833, Actinidia32706, Actinidia20698

Protein translocation > nucleus > nucleocytoplasmic transport > nuclear pore complex (NPC) > cytoplasmic filaments (2):
Actinidia00919, Actinidia03796

Identifier: 23.5.1.1
Parent bin: Protein translocation > nucleus > nucleocytoplasmic transport
Child terms with annotated genes: Protein translocation > nucleus > nucleocytoplasmic transport > nuclear pore complex (NPC) > outer ring (13); Protein translocation > nucleus > nucleocytoplasmic transport > nuclear pore complex (NPC) > inner ring (5); Protein translocation > nucleus > nucleocytoplasmic transport > nuclear pore complex (NPC) > linker subcomplex (4); Protein translocation > nucleus > nucleocytoplasmic transport > nuclear pore complex (NPC) > transmembrane ring (1); Protein translocation > nucleus > nucleocytoplasmic transport > nuclear pore complex (NPC) > nuclear basket (7); Protein translocation > nucleus > nucleocytoplasmic transport > nuclear pore complex (NPC) > central subcomplex (8); Protein translocation > nucleus > nucleocytoplasmic transport > nuclear pore complex (NPC) > cytoplasmic filaments (2)
